A KEGG organism pathway
Organism: Lactobacillus taiwanensis (Prokaryotes > Bacteria > Bacilli > Lactobacillus)
Projected from a reference pathway through KEGG orthologs, so not all of it need apply to this organism.

## Interactions and regulation (reference wiring, genes placed by orthology)
Key: -> activation, -| inhibition, => induced expression, =| repressed expression, --- binding, -+- dissociation, ..> indirect effect, -/- lost interaction, ... state change.
walK -> H1A07_00345 [vicR] (phosphorylation)
H1A07_07020 [arlS] -> H1A07_07025 [arlR] (phosphorylation)
H1A07_02925 [agrC]/H1A07_02970 [agrC] -> H1A07_02930 [agrA]/H1A07_02975 [agrA] (phosphorylation)

## Genes
H1A07_03050: phosphate ABC transporter substrate-binding protein [K02040]
H1A07_00370: trypsin-like peptidase domain-containing protein [K04771; EC 3.4.21.107]
walK (H1A07_00350): cell wall metabolism sensor histidine kinase WalK [K07652; EC 2.7.13.3]
H1A07_00345: response regulator transcription factor [K07668]
dnaA (H1A07_00005): chromosomal replication initiator protein DnaA [K02313]
dltA (H1A07_08870): D-alanine--poly(phosphoribitol) ligase subunit DltA [K03367; EC 6.1.1.13]
dltB (H1A07_08865): D-alanyl-lipoteichoic acid biosynthesis protein DltB [K03739]
dltC (H1A07_08860): D-alanine--poly(phosphoribitol) ligase subunit DltC [K14188; EC 6.1.1.13]
dltD (H1A07_08855): D-alanyl-lipoteichoic acid biosynthesis protein DltD [K03740]
H1A07_07020: HAMP domain-containing protein [K18940; EC 2.7.13.3]
H1A07_07025: response regulator transcription factor [K18941]
H1A07_07240: ABC transporter ATP-binding protein [K20490]
H1A07_07235: MFS transporter permease [K20491]
H1A07_02925: GHKL domain-containing protein [K07706; EC 2.7.13.3]
H1A07_02970: GHKL domain-containing protein [K07706; EC 2.7.13.3]
H1A07_02930: response regulator transcription factor [K07707]
H1A07_02975: response regulator transcription factor [K07707]
glnA (H1A07_06930): type I glutamate--ammonia ligase [K01915; EC 6.3.1.2]
H1A07_06905: thiolase family protein [K00626; EC 2.3.1.9]
glsA (H1A07_02670): glutaminase [K01425; EC 3.5.1.2]
H1A07_08995: cytochrome ubiquinol oxidase subunit I [K00425; EC 7.1.1.7]
cydB (H1A07_09000): cytochrome d ubiquinol oxidase subunit II [K00426; EC 7.1.1.7]
H1A07_05580: low molecular weight phosphotyrosine protein phosphatase [K25307; EC 3.1.3.48]
wecB (H1A07_03175): UDP-N-acetylglucosamine 2-epimerase (non-hydrolyzing) [K01791; EC 5.1.3.14]

This pathway is Two-component system - Lactobacillus taiwanensis.
KEGG pathway lta02020
Class: Environmental Information Processing > Signal transduction
